L-methionine biosynthesis via de novo pathway in Drechslerella stenobrocha 248

Class: Amino-acid biosynthesis. Proteins placed by automatic annotation (unreviewed entries).

Sub-pathway: L-homoserine from L-aspartate
Step 3 of 3: homoserine dehydrogenase (EC 1.1.1.3). Genes: DRE_05982 (W7I8C3)
  L-homoserine + NADP(+) = L-aspartate 4-semialdehyde + NADPH + H(+) [RHEA:15761]

Not placed at a step:
Other members. Genes: DRE_04898 (W7HP67)
